N(7)-methylguanine-tRNA biosynthesis in Allocoleopsis franciscana PCC 7113

Class: tRNA modification. Proteins placed by automatic annotation (unreviewed entries).

Member: tRNA (guanine(46)-N(7))-methyltransferase (EC 2.1.1.33). Genes: trmB (Mic7113_2446, K9WDE6)
  guanosine(46) in tRNA + S-adenosyl-L-methionine = N(7)-methylguanosine(46) in tRNA + S-adenosyl-L-homocysteine [RHEA:42708]
